L-threonine degradation via oxydo-reductase pathway in Mongoliitalea lutea

Class: Amino-acid degradation. Proteins placed by automatic annotation (unreviewed entries).

Sub-pathway: glycine from L-threonine
Step 2 of 2: glycine C-acetyltransferase (EC 2.3.1.29). Genes: kbl (GCM10008106_05820, A0A8J3G449)
  glycine + acetyl-CoA = (2S)-2-amino-3-oxobutanoate + CoA [RHEA:20736]
